One subsystem of AGORA2 Bacteroides thetaiotaomicron ERR1022331, a genome-scale metabolic model of Bacteroides thetaiotaomicron ERR1022331, version 2.01: 4 reactions and 3 genes.

1. Adenine Phosphoribosyltransferase, EC 2.4.2.7, 2.4.2.8
   Adenine + 5-Phospho-alpha-D-ribose 1-diphosphate -> AMP + Diphosphate  (cytosol)
   Genes: ERR1022331.contigs.RAST.CDS.2906

2. Guanine Phosphoribosyltransferase, EC 2.4.2.22, 2.4.2.7, 2.4.2.8
   Guanine + 5-Phospho-alpha-D-ribose 1-diphosphate -> GMP + Diphosphate  (cytosol)
   Genes: ERR1022331.contigs.RAST.CDS.3115

3. Hypoxanthine Phosphoribosyltransferase (Hypoxanthine), EC 2.4.2.8
   Hypoxanthine + 5-Phospho-alpha-D-ribose 1-diphosphate -> IMP + Diphosphate  (cytosol)
   Genes: ERR1022331.contigs.RAST.CDS.3115

4. uracil phosphoribosyltransferase, EC 2.4.2.9
   5-Phospho-alpha-D-ribose 1-diphosphate + uracil -> Diphosphate + UMP  (cytosol)
   Genes: ERR1022331.contigs.RAST.CDS.4923 and unknown gene

Genes: ERR1022331.contigs.RAST.CDS.2906, ERR1022331.contigs.RAST.CDS.3115, ERR1022331.contigs.RAST.CDS.4923

Subsystem: Nucleotide salvage pathway